Pathway: Biosynthesis of various plant secondary metabolites - Thermodesulfobacterium geofontis
KEGG pathway top00999
Organism: Thermodesulfobacterium geofontis (Prokaryotes > Bacteria > Thermodesulfobacteriota > Thermodesulfobacterium)
The steps and any description are KEGG's general ones. This genome's genes are matched to them by orthology.
Class: Metabolism > Biosynthesis of other secondary metabolites

[Reactions]
* L-Methionine => S-Adenosyl-L-methionine. Orthophosphate + Diphosphate + S-Adenosyl-L-methionine <=> ATP + L-Methionine + H2O (R00177, EC 2.5.1.6). Catalysed by S-adenosylmethionine synthetase: TOPB45_0620.
* 3-Dehydroshikimate => 3,5-Dehydroshikimate. 3-Dehydroshikimate + NADP+ <=> 3,5-Dehydroshikimate + NADPH + H+ (R12885, EC 1.1.1.25). Catalysed by shikimate dehydrogenase: TOPB45_1503.
